DNA replication - Bubalus kerabau (carabao)
KEGG pathway bke03030
Organism: Bubalus kerabau (carabao) (Eukaryotes > Animals > Mammals > Artiodactyla)
The steps and any description are KEGG's general ones. This genome's genes are matched to them by orthology.
Only part of this genome's gene assignments is listed here.
Class: Genetic Information Processing > Replication and repair

[Genes]
  MCM5 (129647483): DNA replication licensing factor MCM5 [K02209; EC 5.6.2.3]
  MCM7 (129638108): DNA replication licensing factor MCM7 [K02210; EC 5.6.2.3]
  MCM4 (129626664): DNA replication licensing factor MCM4 [K02212; EC 5.6.2.3]
  POLA1 (129639205): DNA polymerase alpha subunit A [K02320; EC 2.7.7.7]
  POLA2 (129652339): DNA polymerase alpha subunit B [K02321]
  POLE (129629900): DNA polymerase epsilon subunit 1 [K02324; EC 2.7.7.7]
  POLE2 (129621299): DNA polymerase epsilon subunit 2 [K02325; EC 2.7.7.7]
  POLE3 (129650681): DNA polymerase epsilon subunit 3 [K02326; EC 2.7.7.7]
  POLD1 (129631707): DNA polymerase delta subunit 1 [K02327; EC 2.7.7.7]
  POLD2 (129659395): DNA polymerase delta subunit 2 [K02328]
  MCM2 (129635159): DNA replication licensing factor MCM2 [K02540; EC 5.6.2.3]
  MCM3 (129645815): DNA replication licensing factor MCM3 [K02541; EC 5.6.2.3]
  MCM6 (129646493): DNA replication licensing factor MCM6 [K02542; EC 5.6.2.3]
  129657453: DNA replication licensing factor MCM6 [K02542; EC 5.6.2.3]
  PRIM1 (129650081): DNA primase small subunit [K02684; EC 2.7.7.102]
  SSBP1 (129659593): single-strand DNA-binding protein [K03111]
  RNASEH1 (129650738): ribonuclease HI [K03469; EC 3.1.26.4]
  POLD3 (129629206): DNA polymerase delta subunit 3 [K03504]
  POLD4 (129652267): DNA polymerase delta subunit 4 [K03505]
  POLE4 (129622822): DNA polymerase epsilon subunit 4 [K03506; EC 2.7.7.7]
  FEN1 (129652445): flap endonuclease-1 [K04799; EC 3.1.-.-]
  PCNA (129625634): proliferating cell nuclear antigen [K04802]
  RPA1 (129649485): replication factor A1 [K07466]
  RPA3 (129658941): replication factor A3 [K10740]
  DNA2 (129659629): DNA replication ATP-dependent helicase/nuclease Dna2 [K10742; EC 5.6.2.3, 3.1.-.-]
  RNASEH2A (129625284): ribonuclease H2 subunit A [K10743; EC 3.1.26.4]
  RNASEH2B (129624382): ribonuclease H2 subunit B [K10744]
  LIG1 (129630793): DNA ligase 1 [K10747; EC 6.5.1.1, 6.5.1.6, 6.5.1.7]
  RFC1 (129657779): replication factor C subunit 1 [K10754]
  RFC2 (129638070): replication factor C subunit 2/4 [K10755]
  RFC4 (129643742): replication factor C subunit 2/4 [K10755]
  RFC3 (129624441): replication factor C subunit 3/5 [K10756]
  RFC5 (129630427): replication factor C subunit 3/5 [K10756]
